Pathway: Glycolysis / Gluconeogenesis - Brevibacterium spongiae
KEGG pathway bspo00010
Organism: Brevibacterium spongiae (Prokaryotes > Bacteria > Actinomycetota > Brevibacterium)
Derived from the reference map by orthology, which does not show that the pathway is active here.
Class: Metabolism > Carbohydrate metabolism

Glycolysis is the process of converting glucose into pyruvate and generating small amounts of ATP (energy) and NADH (reducing power). It is a central pathway that produces important precursor metabolites: six-carbon compounds of glucose-6P and fructose-6P and three-carbon compounds of glycerone-P, glyceraldehyde-3P, glycerate-3P, phosphoenolpyruvate, and pyruvate. Acetyl-CoA, another important precursor metabolite, is produced by oxidative decarboxylation of pyruvate. When the enzyme genes of this pathway are examined in completely sequenced genomes, the reaction steps of three-carbon compounds from glycerone-P to pyruvate form a conserved core module, which is found in almost all organisms and which sometimes contains operon structures in bacterial genomes. Gluconeogenesis is a synthesis pathway of glucose from noncarbohydrate precursors. It is essentially a reversal of glycolysis with minor variations of alternative paths.

## Glycolysis (Embden-Meyerhof pathway), glucose => pyruvate (module M00001, complete in this genome)
1. alpha-D-Glucose => alpha-D-Glucose 6-phosphate. ATP + alpha-D-Glucose <=> ADP + alpha-D-Glucose 6-phosphate (R01786, EC 2.7.1.2). Catalysed by glucokinase: L1F31_03365.
2. alpha-D-Glucose 6-phosphate <=> D-Fructose 6-phosphate (R13199, EC 5.3.1.9). Catalysed by glucose-6-phosphate isomerase: L1F31_09875.
3. D-Fructose 6-phosphate => D-Fructose 1,6-bisphosphate. ATP + D-Fructose 6-phosphate <=> ADP + D-Fructose 1,6-bisphosphate (R00756, EC 2.7.1.11). Catalysed by ATP-dependent phosphofructokinase / diphosphate-dependent phosphofructokinase: L1F31_05905.
4. D-Fructose 1,6-bisphosphate <=> Glycerone phosphate + D-Glyceraldehyde 3-phosphate (R01068, EC 4.1.2.13). Catalysed by fructose-bisphosphate aldolase, class II: fbaA (L1F31_16885).
5. Glycerone phosphate <=> D-Glyceraldehyde 3-phosphate. D-Glyceraldehyde 3-phosphate <=> Glycerone phosphate (R01015, EC 5.3.1.1). Catalysed by triosephosphate isomerase (TIM): tpiA (L1F31_09885).
6. D-Glyceraldehyde 3-phosphate <=> 3-Phospho-D-glyceroyl phosphate. D-Glyceraldehyde 3-phosphate + Orthophosphate + NAD+ <=> 3-Phospho-D-glyceroyl phosphate + NADH + H+ (R01061, EC 1.2.1.12). Catalysed by glyceraldehyde 3-phosphate dehydrogenase (phosphorylating): gap (L1F31_09895), L1F31_10485, gap (L1F31_15950).
7. 3-Phospho-D-glyceroyl phosphate <=> 3-Phospho-D-glycerate. ATP + 3-Phospho-D-glycerate <=> ADP + 3-Phospho-D-glyceroyl phosphate (R01512, EC 2.7.2.3). Catalysed by phosphoglycerate kinase: L1F31_09890.
8. 3-Phospho-D-glycerate <=> 2-Phospho-D-glycerate. 2-Phospho-D-glycerate <=> 3-Phospho-D-glycerate (R01518, EC 5.4.2.11). Catalysed by 2,3-bisphosphoglycerate-dependent phosphoglycerate mutase: L1F31_15515.
9. 2-Phospho-D-glycerate <=> Phosphoenolpyruvate. 2-Phospho-D-glycerate <=> Phosphoenolpyruvate + H2O (R00658, EC 4.2.1.11). Catalysed by enolase 1/2/3: eno (L1F31_06430).
10. Phosphoenolpyruvate => Pyruvate. ATP + Pyruvate <=> ADP + Phosphoenolpyruvate (R00200, EC 2.7.1.40). Catalysed by pyruvate kinase: pyk (L1F31_09995).

## Gluconeogenesis, oxaloacetate => fructose-6P (module M00003, complete in this genome)
1. Oxaloacetate => Phosphoenolpyruvate. GTP + Oxaloacetate <=> GDP + Phosphoenolpyruvate + CO2 (R00431, EC 4.1.1.32). Catalysed by phosphoenolpyruvate carboxykinase (GTP): L1F31_16135. Alternatively: ITP + Oxaloacetate <=> IDP + Phosphoenolpyruvate + CO2 (R00726, EC 4.1.1.32). Catalysed by phosphoenolpyruvate carboxykinase (GTP): L1F31_16135.
2. Phosphoenolpyruvate <=> 2-Phospho-D-glycerate. Reaction R00658 (eno), as in step 9 of module M00001.
3. 2-Phospho-D-glycerate <=> 3-Phospho-D-glycerate. Reaction R01518 (L1F31_15515), as in step 8 of module M00001.
4. 3-Phospho-D-glycerate <=> 3-Phospho-D-glyceroyl phosphate. Reaction R01512 (L1F31_09890), as in step 7 of module M00001.
5. 3-Phospho-D-glyceroyl phosphate <=> D-Glyceraldehyde 3-phosphate. Reaction R01061 (gap, L1F31_10485), as in step 6 of module M00001.
6. D-Glyceraldehyde 3-phosphate <=> Glycerone phosphate. Reaction R01015 (tpiA), as in step 5 of module M00001.
7. Glycerone phosphate + D-Glyceraldehyde 3-phosphate <=> D-Fructose 1,6-bisphosphate. Reaction R01068 (fbaA), as in step 4 of module M00001.
8. D-Fructose 1,6-bisphosphate => D-Fructose 6-phosphate. D-Fructose 1,6-bisphosphate + H2O <=> D-Fructose 6-phosphate + Orthophosphate (R00762, EC 3.1.3.11). Catalysed by fructose-1,6-bisphosphatase II: glpX (L1F31_07415).

## Pyruvate oxidation, pyruvate => acetyl-CoA (module M00307, complete in this genome)
1. Pyruvate + Thiamin diphosphate => 2-(alpha-Hydroxyethyl)thiamine diphosphate. Pyruvate + Thiamin diphosphate <=> 2-(alpha-Hydroxyethyl)thiamine diphosphate + CO2 (R00014, EC 1.2.4.1). Catalysed by pyruvate dehydrogenase E1 component: L1F31_00500, aceE (L1F31_04565), aceE (L1F31_08980).
2. 2-(alpha-Hydroxyethyl)thiamine diphosphate + Enzyme N6-(lipoyl)lysine <=> [Dihydrolipoyllysine-residue acetyltransferase] S-acetyldihydrolipoyllysine + Thiamin diphosphate (R03270, EC 1.2.4.1). Catalysed by pyruvate dehydrogenase E1 component: L1F31_00500, aceE.
3. [Dihydrolipoyllysine-residue acetyltransferase] S-acetyldihydrolipoyllysine <=> Acetyl-CoA + Enzyme N6-(dihydrolipoyl)lysine. Acetyl-CoA + Enzyme N6-(dihydrolipoyl)lysine <=> CoA + [Dihydrolipoyllysine-residue acetyltransferase] S-acetyldihydrolipoyllysine (R02569, EC 2.3.1.12). Catalysed by pyruvate dehydrogenase E2 component (dihydrolipoyllysine-residue acetyltransferase): sucB (L1F31_09155).
* Alternative to steps 1-3: Pyruvate => Acetyl-CoA. Pyruvate + CoA + NAD+ <=> Acetyl-CoA + CO2 + NADH + H+ (R00209, EC 1.2.1.104). Catalysed by pyruvate dehydrogenase E1 component: L1F31_00500, aceE; dihydrolipoyl dehydrogenase: lpdA (L1F31_09160); pyruvate dehydrogenase E2 component (dihydrolipoyllysine-residue acetyltransferase): sucB.
4. Enzyme N6-(dihydrolipoyl)lysine <=> Enzyme N6-(lipoyl)lysine. Enzyme N6-(dihydrolipoyl)lysine + NAD+ <=> Enzyme N6-(lipoyl)lysine + NADH + H+ (R07618, EC 1.8.1.4). Catalysed by dihydrolipoyl dehydrogenase: lpdA.

## Further reactions
* alpha-D-Glucose <=> beta-D-Glucose (R01602, EC 5.1.3.3). Catalysed by aldose 1-epimerase: L1F31_12385.
* beta-D-Glucose => beta-D-Glucose 6-phosphate. ATP + beta-D-Glucose <=> ADP + beta-D-Glucose 6-phosphate (R01600, EC 2.7.1.2). Catalysed by glucokinase: L1F31_03365.
* alpha-D-Glucose 6-phosphate <=> beta-D-Glucose 6-phosphate (R02739, EC 5.3.1.9). Catalysed by glucose-6-phosphate isomerase: L1F31_09875.
* alpha-D-Glucose 6-phosphate <=> beta-D-Fructose 6-phosphate (R02740, EC 5.3.1.9). Catalysed by glucose-6-phosphate isomerase: L1F31_09875.
* D-Fructose 6-phosphate <=> D-Fructose 1,6-bisphosphate. Diphosphate + D-Fructose 6-phosphate <=> Orthophosphate + D-Fructose 1,6-bisphosphate (R00764, EC 2.7.1.90). Catalysed by ATP-dependent phosphofructokinase / diphosphate-dependent phosphofructokinase: L1F31_05905.
* Pyruvate <=> Phosphoenolpyruvate. ATP + Pyruvate + H2O <=> AMP + Phosphoenolpyruvate + Orthophosphate (R00199, EC 2.7.9.2). Catalysed by pyruvate, water dikinase: L1F31_06745, L1F31_06750.
* Acetate => Acetyl-CoA. ATP + Acetate + CoA <=> AMP + Diphosphate + Acetyl-CoA (R00235, EC 6.2.1.1). Catalysed by acetyl-CoA synthetase: L1F31_01685, acs (L1F31_04075), acs (L1F31_05030), L1F31_18500.
* Acetaldehyde <=> Acetate. Acetaldehyde + NAD+ + H2O <=> Acetate + NADH + H+ (R00710, EC 1.2.1.3). Catalysed by aldehyde dehydrogenase (NAD+): L1F31_03800, L1F31_06775, L1F31_15285.
* Acetaldehyde <=> Acetate. Acetaldehyde + NADP+ + H2O <=> Acetate + NADPH + H+ (R00711, EC 1.2.1.-). Catalysed by aldehyde dehydrogenase: L1F31_04675, L1F31_05850.
* Ethanol <=> Acetaldehyde. Ethanol + NADP+ <=> Acetaldehyde + NADPH + H+ (R00746, EC 1.1.1.2). Catalysed by alcohol dehydrogenase (NADP+): L1F31_00350.
* Ethanol <=> Acetaldehyde. Ethanol + NAD+ <=> Acetaldehyde + NADH + H+ (R00754, EC 1.1.1.1). Catalysed by alcohol dehydrogenase: L1F31_12430; alcohol dehydrogenase, propanol-preferring: L1F31_01640, adhP (L1F31_05855), L1F31_12430.
* D-Glucose 1-phosphate <=> alpha-D-Glucose 6-phosphate (R00959, EC 5.4.2.2). Catalysed by phosphoglucomutase: pgm (L1F31_02800).
* D-Glucose => alpha-D-Glucose 6-phosphate. Protein N(pi)-phospho-L-histidine + D-Glucose <=> Protein histidine + alpha-D-Glucose 6-phosphate (R02738, EC 2.7.1.199). Catalysed by sugar PTS system EIIA component: L1F31_12545.
* Salicin => Salicin 6-phosphate. Protein N(pi)-phospho-L-histidine + Salicin <=> Protein histidine + Salicin 6-phosphate (R04394, EC 2.7.1.-). Catalysed by sugar PTS system EIIA component: L1F31_12545.
* Arbutin => Arbutin 6-phosphate. Protein N(pi)-phospho-L-histidine + Arbutin <=> Protein histidine + Arbutin 6-phosphate (R05132, EC 2.7.1.-). Catalysed by sugar PTS system EIIA component: L1F31_12545.

## Compounds on the reference map, across all species
Pyruvate; Acetyl-CoA; D-Glucose; Acetate; Oxaloacetate; Thiamin diphosphate; Phosphoenolpyruvate; Acetaldehyde; D-Fructose 6-phosphate; D-Glucose 1-phosphate; Glycerone phosphate; D-Glyceraldehyde 3-phosphate; (S)-Lactate; 3-Phospho-D-glycerate; beta-D-Glucose; 3-Phospho-D-glyceroyl phosphate; alpha-D-Glucose; D-Fructose 1,6-bisphosphate; Ethanol; 2-Phospho-D-glycerate; alpha-D-Glucose 6-phosphate; 2,3-Bisphospho-D-glycerate; beta-D-Glucose 6-phosphate; Salicin; 2-(alpha-Hydroxyethyl)thiamine diphosphate; Arbutin; Arbutin 6-phosphate; Salicin 6-phosphate; Enzyme N6-(lipoyl)lysine; Enzyme N6-(dihydrolipoyl)lysine; [Dihydrolipoyllysine-residue acetyltransferase] S-acetyldihydrolipoyllysine

## Modules complete in this genome
* Glycolysis, core module involving three-carbon compounds (M00002)
* Gluconeogenesis, oxaloacetate => fructose-6P (M00003)
* Glycolysis (Embden-Meyerhof pathway), glucose => pyruvate (M00001)
* Pyruvate oxidation, pyruvate => acetyl-CoA (M00307)

## Related pathways
* Citrate cycle (TCA cycle); Pentose phosphate pathway; Starch and sucrose metabolism; Pyruvate metabolism; Propanoate metabolism; Carbon fixation by Calvin cycle
